Organism: Branchiibius hedensis. Proteins placed by automatic annotation (unreviewed entries).

Sub-pathway: NH(3) and pyruvate from L-alanine
Step 1 of 1: alanine dehydrogenase (EC 1.4.1.1). Genes: SAMN04489750_2604 (A0A2Y9C208)
  L-alanine + NAD(+) + H2O = pyruvate + NH4(+) + NADH + H(+) [RHEA:18405]

Pathway: L-alanine degradation via dehydrogenase pathway (amino-acid degradation) in Branchiibius hedensis.
